A KEGG organism pathway
Organism: Ehrlichia japonica (Prokaryotes > Bacteria > Alphaproteobacteria > Ehrlichia)
Genes are placed on KEGG's reference pathway by orthology. The organism may not use every step.

Reaction sequence 1 (genes listed for only part of it)
1. Tetrahydrofolate <=> 5,10-Methylenetetrahydrofolate. 5,10-Methylenetetrahydrofolate + Glycine + H2O <=> Tetrahydrofolate + L-Serine (R00945, EC 2.1.2.1). Catalysed by glycine hydroxymethyltransferase: EHF_0267.
2. 5,10-Methylenetetrahydrofolate <=> 5,10-Methenyltetrahydrofolate. 5,10-Methylenetetrahydrofolate + NADP+ <=> 5,10-Methenyltetrahydrofolate + NADPH (R01220, EC 1.5.1.5). Catalysed by methylenetetrahydrofolate dehydrogenase (NADP+) / methenyltetrahydrofolate cyclohydrolase: EHF_0279.
3. 5,10-Methenyltetrahydrofolate <=> 10-Formyltetrahydrofolate. 5,10-Methenyltetrahydrofolate + H2O <=> 10-Formyltetrahydrofolate + H+ (R01655, EC 3.5.4.9). Catalysed by methylenetetrahydrofolate dehydrogenase (NADP+) / methenyltetrahydrofolate cyclohydrolase: EHF_0279.
4. 10-Formyltetrahydrofolate <=> Tetrahydrofolate. Reaction R00943. No gene is listed for this step.

Further reactions
* L-Methionine => S-Adenosyl-L-methionine. Orthophosphate + Diphosphate + S-Adenosyl-L-methionine <=> ATP + L-Methionine + H2O (R00177, EC 2.5.1.6). Catalysed by S-adenosylmethionine synthetase: metK (EHF_0013).
* 5,10-Methylenetetrahydrofolate <=> Tetrahydrofolate. 5,10-Methylenetetrahydrofolate + dUMP + NADPH + H+ <=> Tetrahydrofolate + dTMP + NADP+ (R06613, EC 2.1.1.148). Catalysed by thymidylate synthase (FAD): thyX (EHF_0273).
* Folinic acid => 5,10-Methenyltetrahydrofolate. ATP + Folinic acid + H+ <=> ADP + Orthophosphate + 5,10-Methenyltetrahydrofolate (R02301, EC 6.3.3.2). Catalysed by 5-formyltetrahydrofolate cyclo-ligase: EHF_0484.
* 5,10-Methenyltetrahydrofolate => Tetrahydrofolate. 5'-Phosphoribosylglycinamide + 5,10-Methenyltetrahydrofolate + H2O <=> 5'-Phosphoribosyl-N-formylglycinamide + Tetrahydrofolate (R04326, EC 2.1.2.2). Catalysed by phosphoribosylglycinamide formyltransferase 1: purN (EHF_0323).
* 10-Formyltetrahydrofolate <=> Tetrahydrofolate. 10-Formyltetrahydrofolate + 5'-Phosphoribosylglycinamide <=> Tetrahydrofolate + 5'-Phosphoribosyl-N-formylglycinamide (R04325, EC 2.1.2.2). Catalysed by phosphoribosylglycinamide formyltransferase 1: purN.
* 10-Formyltetrahydrofolate <=> Tetrahydrofolate. 10-Formyltetrahydrofolate + 1-(5'-Phosphoribosyl)-5-amino-4-imidazolecarboxamide <=> Tetrahydrofolate + 1-(5'-Phosphoribosyl)-5-formamido-4-imidazolecarboxamide (R04560, EC 2.1.2.3). Catalysed by phosphoribosylaminoimidazolecarboxamide formyltransferase / IMP cyclohydrolase: EHF_0106.

Other genes on the map
* EHF_0453: dihydrolipoyl dehydrogenase [K00382; EC 1.8.1.4]
* EHF_0860: dihydrolipoyl dehydrogenase [K00382; EC 1.8.1.4]

Name of this pathway: One carbon pool by folate - Ehrlichia japonica
KEGG pathway ehh00670
Class: Metabolism > Metabolism of cofactors and vitamins
